# Bordetella parapertussis J217

Carbohydrate-active enzymes of this genome, by CAZy family (locus or protein name [GenBank protein]).
Taxonomy ID: 519
Lineage: cellular organisms; Bacteria; Pseudomonadati; Pseudomonadota; Betaproteobacteria; Burkholderiales; Alcaligenaceae; Bordetella
Glycoside Hydrolases (GH) in 15 proteins; GlycosylTransferases (GT) in 39 proteins; Carbohydrate Esterases (CE) in 3 proteins; Carbohydrate-Binding Modules (CBM) in 5 proteins

GH3 (1): FYB22_13125 (NagZ) [QGC39494.1]
GH23 (2): FYB22_05890 [QGC38225.1]; FYB22_01045 [QGC37357.1]
GH23+CBM50+CBM50 (1): FYB22_19560 [QGC40645.1]
GH31 (1): FYB22_18960 [QGC40541.1]
GH73 (1): FYB22_14510 (FlgJ) [QGC39732.1]
GH77 (1): FYB22_07330 (MalQ) [QGC38478.1]
GH102 (1): FYB22_21130 [QGC40935.1]
GH103 (2): FYB22_15875 (MltB) [QGC39969.1]; FYB22_16170 [QGC40020.1]
GHnc (3): FYB22_09895 [QGC38913.1]; FYB22_20580 [QGC40835.1]; FYB22_14185 (MltG) [QGC39674.1]
GT1 (1): FYB22_02465 [QGC37621.1]
GT2 (5): FYB22_13420 [QGC39542.1]; FYB22_06995 [QGC38418.1]; FYB22_10300 (PgaC) [QGC38982.1]; FYB22_18290 [QGC40419.1]; FYB22_19495 [QGC40633.1]
GT4 (16): FYB22_13415 [QGC39541.1]; FYB22_00770 [QGC37306.1]; FYB22_00705 [QGC37295.1]; FYB22_13430 [QGC39544.1]; FYB22_04055 [QGC37901.1]; FYB22_13400 [QGC39538.1]; FYB22_01005 [QGC37350.1]; FYB22_04045 [QGC37899.1]; FYB22_00785 [QGC37309.1]; FYB22_07015 [QGC38422.1]; FYB22_01110 [QGC37370.1]; FYB22_04065 [QGC37903.1]; FYB22_04060 [QGC37902.1]; FYB22_00465 [QGC37249.1]; FYB22_00750 [QGC41195.1]; FYB22_21500 [QGC41003.1]
GT5 (1): FYB22_07370 (GlgA) [QGC38480.1]
GT9 (2): FYB22_00810 (WaaC) [QGC37314.1]; FYB22_13385 [QGC39535.1]
GT19 (1): FYB22_14275 (LpxB) [QGC39689.1]
GT28 (1): FYB22_19090 (MurG) [QGC40566.1]
GT30 (1): FYB22_00815 [QGC37315.1]
GT51 (4): FYB22_00380 [QGC37233.1]; FYB22_13815 [QGC39613.1]; FYB22_08960 (PbpC) [QGC41265.1]; FYB22_20010 (MtgA) [QGC40728.1]
GT104 (1): FYB22_09915 (EarP) [QGC38917.1]
GT119 (2): FYB22_19095 (FtsW) [QGC40567.1]; FYB22_20645 (RodA) [QGC40847.1]
GT121 (1): FYB22_17670 [QGC40302.1]
GTnc (3): FYB22_00680 [QGC37290.1]; FYB22_00745 [QGC37302.1]; FYB22_17675 [QGC40303.1]
CE4 (1): FYB22_03515 [QGC37805.1]
CE4+GH153 (1): FYB22_10295 (PgaB) [QGC38981.1]
CE11 (1): FYB22_19060 [QGC40560.1]
CBM48+GH13 (1): FYB22_07355 (GlgB) [QGC38479.1]
CBM50 (3): FYB22_02575 (LysM) [QGC37638.1]; FYB22_06565 [QGC38346.1]; FYB22_00115 [QGC37182.1]